L-kynurenine degradation in Rugamonas apoptosis

Class: Amino-acid degradation. Proteins placed by automatic annotation (unreviewed entries).

Sub-pathway: L-alanine and anthranilate from L-kynurenine
Step 1 of 1: kynureninase (EC 3.7.1.3). Genes: kynU (H3H39_08575, A0A7W2IK70)
  L-kynurenine + H2O = anthranilate + L-alanine + H(+) [RHEA:16813]
  3-hydroxy-L-kynurenine + H2O = 3-hydroxyanthranilate + L-alanine + H(+) [RHEA:25143]
